Calml3
Organism: Rattus norvegicus (translated from human by orthology)
Evidence: text mining, prediction, high-throughput screens or automatic expansion of pathway diagrams; not curated as such by hand
Identifier: Q5U206
Protein name: Calmodulin-like protein 3

Text-mined or predicted regulation:
1. Transcription factors without a cited paper, each regulates transcription of Calml3: A0A0G2JXN7, A6J8V5, Batf, Bcl11a, Bclaf1, Chd2, E2f6, Ebf1, Ep300, Mef2a, Mef2c, Nfkb1, Pax5, Rad21, Rxra, Smc3, Sp1, Spi1, Tbp, Tcf12, Zeb1 [ENCODE-distal]; A0A8I5ZMQ8, Esr1, Fos, Foxa1, Hnf4a, Tfap2c [PAZAR, DoRothEA confidence D]; A6JXS1, A6KC47, Esrra, Hnf1b, Pgr, Prox1 [ReMap, DoRothEA confidence D]; Egr1 [ENCODE-distal, PAZAR, DoRothEA confidence D]; Gata2 [JASPAR, PAZAR, DoRothEA confidence C]; Gata3 [HOCOMOCO, JASPAR, PAZAR, DoRothEA confidence C]; Grhl2 [ARACNe-GTEx, ReMap, DoRothEA confidence C]